5-phospho-alpha-D-ribose 1-diphosphate biosynthesis in Cohnella lupini

Class: Metabolic intermediate biosynthesis. Proteins placed by automatic annotation (unreviewed entries).

Sub-pathway: 5-phospho-alpha-D-ribose 1-diphosphate from D-ribose 5-phosphate (route I)
Step 1 of 1: ribose-phosphate diphosphokinase (EC 2.7.6.1). Genes: prs (DFP95_14129, A0A3D9HQW8), prs (DFP95_11873, A0A3D9I2F4)
  D-ribose 5-phosphate + ATP = 5-phospho-alpha-D-ribose 1-diphosphate + AMP + H(+) [RHEA:15609]

Not placed at a step:
Member: phosphopentomutase (EC 5.4.2.7). Genes: deoB (DFP95_10531, A0A3D9III9)
  2-deoxy-alpha-D-ribose 1-phosphate = 2-deoxy-D-ribose 5-phosphate [RHEA:27658]
  alpha-D-ribose 1-phosphate = D-ribose 5-phosphate [RHEA:18793]
